Gut microbiome atlas model msp_0790: Methane metabolism
Organism: unclassified Clostridiales 4 (metagenomic species pangenome msp_0790)
3 reactions.
The model file names no subsystems; reactions are grouped by the subsystem or pathway that their identifiers have in BiGG, VMH, KEGG or MetaCyc, so a group may be only a fragment of its pathway.

- ATP + D-fructose-6-phosphate → ADP + D-fructose-1,6-bisphosphate in the cytosol. ATP:D-fructose-6-phosphate 1-phosphotransferase (EC 2.7.1.11), no gene assigned.
- D-fructose-1,6-bisphosphate ⇌ Glycerone-phosphate + Glyceraldehyde3-phosphate in the cytosol. D-Fructose-1,6-bisphosphate D-glyceraldehyde-3-phosphate-lyase (EC 4.1.2.13), no gene assigned.
- H2O + Formylmethanofuran ⇌ Formate + Methanofuran in the cytosol. rxn07849 (EC 1.2.99.5), no gene assigned.